Pathway: Folate transport and metabolism - Streptomyces rochei
KEGG pathway srj04981
Organism: Streptomyces rochei (Prokaryotes > Bacteria > Actinomycetota > Streptomyces)
Genes are placed on KEGG's reference pathway by orthology. The organism may not use every step.
Class: Organismal Systems > Digestive system

Genes:
  SRO_1694: homocysteine S-methyltransferase [K00547; EC 2.1.1.10]
  SRO_5811: methionine synthase [K00548; EC 2.1.1.13]
  SRO_0209: hypothetical protein [K00560; EC 2.1.1.45]
  SRO_7366: hypothetical protein [K00560; EC 2.1.1.45]
  SRO_2367: serine hydroxymethyltransferase [K00600; EC 2.1.2.1]
  SRO_2473: serine hydroxymethyltransferase [K00600; EC 2.1.2.1]
  SRO_2913: serine hydroxymethyltransferase [K00600; EC 2.1.2.1]
  SRO_4292: 5-formyltetrahydrofolate cyclo-ligase [K01934; EC 6.3.3.2]
